Organism: Virgisporangium aliadipatigenens. Proteins placed by automatic annotation (unreviewed entries).

Sub-pathway: N-formimidoyl-L-glutamate from L-histidine
Step 1 of 3: histidine ammonia-lyase (EC 4.3.1.3). Genes: hutH (Val02_90170, A0A8J3YYN0)
  L-histidine = trans-urocanate + NH4(+) [RHEA:21232]
Step 2 of 3: urocanate hydratase (EC 4.2.1.49). Genes: hutU (Val02_90130, A0A8J3YWS7)
  4-imidazolone-5-propanoate = trans-urocanate + H2O [RHEA:13101]
Step 3 of 3: imidazolonepropionase (EC 3.5.2.7). Genes: hutI (Val02_90160, A0A8J3YYP7)
  4-imidazolone-5-propanoate + H2O = N-formimidoyl-L-glutamate [RHEA:23660]

Pathway: L-histidine degradation into L-glutamate (amino-acid degradation) in Virgisporangium aliadipatigenens.
